Regulon: Rsa1.0_01910.1_g00002.1 targets
Species: Raphanus sativus
Database: PlantRegMap
Method: promoter motif matches that lie in conserved elements or pass the FunTFBS conservation filter

Targets with a functional binding site (FunTFBS) (39):
Rsa1.0_00016.1_g00120.1, Rsa1.0_00085.1_g00014.1, Rsa1.0_00093.1_g00013.1, Rsa1.0_00097.1_g00012.1, Rsa1.0_00119.1_g00004.1, Rsa1.0_00224.1_g00007.1, Rsa1.0_00252.1_g00006.1, Rsa1.0_00421.1_g00011.1, Rsa1.0_00438.1_g00004.1, Rsa1.0_00470.1_g00010.1, Rsa1.0_00476.1_g00039.1, Rsa1.0_00526.1_g00009.1, Rsa1.0_00599.1_g00013.1, Rsa1.0_00640.1_g00005.1, Rsa1.0_00645.1_g00004.1, Rsa1.0_00710.1_g00004.1, Rsa1.0_00742.1_g00003.1, Rsa1.0_00803.1_g00001.1, Rsa1.0_00945.1_g00001.1, Rsa1.0_01118.1_g00004.1, Rsa1.0_01532.1_g00006.1, Rsa1.0_01536.1_g00009.1, Rsa1.0_01640.1_g00004.1, Rsa1.0_01783.1_g00004.1, Rsa1.0_01884.1_g00003.1,
Rsa1.0_01920.1_g00001.1, Rsa1.0_02043.1_g00002.1, Rsa1.0_02293.1_g00003.1, Rsa1.0_02909.1_g00004.1, Rsa1.0_02967.1_g00005.1, Rsa1.0_02990.1_g00002.1, Rsa1.0_03037.1_g00001.1, Rsa1.0_03848.1_g00002.1, Rsa1.0_04122.1_g00005.1, Rsa1.0_04871.1_g00002.1, Rsa1.0_04888.1_g00004.1, Rsa1.0_05665.1_g00001.1, Rsa1.0_05665.1_g00002.1, Rsa1.0_06422.1_g00001.1

Targets with a motif in a conserved element (72):
Rsa1.0_01691.1_g00001.1 Rsa1.0_00017.1_g00065.1 Rsa1.0_02148.1_g00004.1 Rsa1.0_00835.1_g00008.1 Rsa1.0_00127.1_g00030.1 Rsa1.0_00513.1_g00013.1 Rsa1.0_01191.1_g00008.1 Rsa1.0_02295.1_g00009.1 Rsa1.0_01687.1_g00007.1 Rsa1.0_03054.1_g00005.1 Rsa1.0_03728.1_g00003.1 Rsa1.0_00383.1_g00001.1 Rsa1.0_00094.1_g00027.1 Rsa1.0_00269.1_g00035.1 Rsa1.0_00387.1_g00058.1 Rsa1.0_01049.1_g00004.1 Rsa1.0_05161.1_g00002.1 Rsa1.0_00281.1_g00016.1 Rsa1.0_03684.1_g00004.1 Rsa1.0_00127.1_g00031.1 Rsa1.0_00566.1_g00004.1 Rsa1.0_04027.1_g00003.1 Rsa1.0_00359.1_g00007.1 Rsa1.0_05893.1_g00003.1 Rsa1.0_00233.1_g00002.1
Rsa1.0_00709.1_g00013.1 Rsa1.0_01137.1_g00005.1 Rsa1.0_00570.1_g00019.1 Rsa1.0_00720.1_g00014.1 Rsa1.0_00335.1_g00008.1 Rsa1.0_05642.1_g00004.1 Rsa1.0_03974.1_g00002.1 Rsa1.0_05642.1_g00003.1 Rsa1.0_05410.1_g00004.1 Rsa1.0_00923.1_g00006.1 Rsa1.0_00480.1_g00018.1 Rsa1.0_00056.1_g00040.1 Rsa1.0_00013.1_g00025.1 Rsa1.0_06443.1_g00003.1 Rsa1.0_00009.1_g00016.1 Rsa1.0_00218.1_g00016.1 Rsa1.0_00243.1_g00020.1 Rsa1.0_06149.1_g00002.1 Rsa1.0_00233.1_g00001.1 Rsa1.0_01036.1_g00003.1 Rsa1.0_02391.1_g00005.1 Rsa1.0_00736.1_g00015.1 Rsa1.0_00047.1_g00012.1 Rsa1.0_01112.1_g00002.1 Rsa1.0_00271.1_g00006.1
Rsa1.0_00661.1_g00008.1 Rsa1.0_00854.1_g00009.1 Rsa1.0_02671.1_g00002.1 Rsa1.0_04005.1_g00005.1 Rsa1.0_04027.1_g00002.1 Rsa1.0_00037.1_g00009.1 Rsa1.0_00013.1_g00026.1 Rsa1.0_00119.1_g00028.1 Rsa1.0_00668.1_g00008.1 Rsa1.0_00147.1_g00005.1 Rsa1.0_02628.1_g00005.1 Rsa1.0_00246.1_g00012.1 Rsa1.0_02815.1_g00003.1 Rsa1.0_03560.1_g00004.1 Rsa1.0_05007.1_g00001.1 Rsa1.0_00100.1_g00021.1 Rsa1.0_04005.1_g00006.1 Rsa1.0_00454.1_g00010.1 Rsa1.0_00218.1_g00015.1 Rsa1.0_00115.1_g00010.1 Rsa1.0_04456.1_g00003.1 Rsa1.0_05354.1_g00005.1
